MTF1: predicted functional interactions
Reactome functional interaction network. Organism: Homo sapiens.

MTF1 has a predicted functional interaction (classifier score) with ATF7 (0.92), CREB5 (0.90), DBP (0.89), DDX17 (0.91), DDX3X (0.89), DNAJC2 (0.91), EGR4 (0.88), GATA5 (0.94), GLIS1 (0.89), GLIS3 (0.89), HIVEP2 (0.89), KLF12 (0.90), KLF13 (0.91), KLF15 (0.88), KLF16 (0.90), KLF17 (0.90), KLF6 (0.90), KLF7 (0.93), MAZ (0.90), MED14 (0.92), NPAS2 (0.89), RFX2 (0.92), RNF14 (0.92), RRP1B (0.92), SF3B1 (0.89), SMARCA5 (0.90), SP4 (0.90), SP5 (0.90), SP6 (0.90), SP7 (0.90), TEAD3 (0.92), XPC (0.89), YY2 (0.90), ZBTB48 (0.90), ZIC3 (0.93), ZNF212 (0.90), ZNF266 (0.89), ZNF362 (0.90), ZNF367 (0.90), ZNF383 (0.90), ZNF524 (0.90), ZNF581 (0.90), ZNF660 (0.90), ZNF662 (0.90), ZNF667 (0.90), ZNF671 (0.90), ZNF692 (0.90), ZNF707 (0.90), ZNF710 (0.90), ZNF746 (0.89), ZNF76 (0.90), ZNF763 (0.90), ZNF865 (0.90), ZSCAN1 (0.89), ZSCAN26 (0.89).